NAD(+) biosynthesis in Leptobacterium flavescens

Class: Cofactor biosynthesis. Proteins placed by automatic annotation (unreviewed entries).

Sub-pathway: quinolinate from L-kynurenine
Step 1 of 3: kynurenine 3-monooxygenase (EC 1.14.13.9). Genes: kmo (GWK08_02935, A0A6P0UMZ8)
  L-kynurenine + NADPH + O2 + H(+) = 3-hydroxy-L-kynurenine + NADP(+) + H2O [RHEA:20545]
Step 2 of 3: kynureninase (EC 3.7.1.3). Genes: kynU (GWK08_02990, A0A6P0UGM2)
  3-hydroxy-L-kynurenine + H2O = 3-hydroxyanthranilate + L-alanine + H(+) [RHEA:25143]
  L-kynurenine + H2O = anthranilate + L-alanine + H(+) [RHEA:16813]
Step 3 of 3: 3-hydroxyanthranilate 3,4-dioxygenase (EC 1.13.11.6). Genes: nbaC (GWK08_13180, A0A6P0UPK3)
  3-hydroxyanthranilate + O2 = (2Z,4Z)-2-amino-3-carboxymuconate 6-semialdehyde [RHEA:17953]

Sub-pathway: nicotinate D-ribonucleotide from quinolinate
Step 1 of 1: nicotinate-nucleotide diphosphorylase (carboxylating) (EC 2.4.2.19). Genes: nadC (GWK08_00735, A0A6P0UH43)
  nicotinate beta-D-ribonucleotide + CO2 + diphosphate = quinolinate + 5-phospho-alpha-D-ribose 1-diphosphate + 2 H(+) [RHEA:12733]

Sub-pathway: deamido-NAD(+) from nicotinate D-ribonucleotide
Step 1 of 1: nicotinate-nucleotide adenylyltransferase (EC 2.7.7.18). Genes: nadD (GWK08_13240, A0A6P0UPJ1)
  nicotinate beta-D-ribonucleotide + ATP + H(+) = deamido-NAD(+) + diphosphate [RHEA:22860]

Sub-pathway: NAD(+) from deamido-NAD(+) (ammonia route)
Step 1 of 1: NAD(+) synthase (EC 6.3.1.5). Genes: nadE (GWK08_03500, A0A6P0UIX7)
  deamido-NAD(+) + NH4(+) + ATP = AMP + diphosphate + NAD(+) + H(+) [RHEA:21188]
